A KEGG organism pathway
Organism: Loxodonta africana (African savanna elephant) (Eukaryotes > Animals > Mammals > Proboscidea)
Projected from a reference pathway through KEGG orthologs, so not all of it need apply to this organism.

Interactions and regulation (reference wiring, genes placed by orthology):
* TP53 indirectly activates SCO2.
* SIRT6 inhibits MYC and HIF1A.
* KIT group (KIT, MET, RET, EGFR, ERBB2, NTRK1, NTRK3, PDGFRA, PDGFRB, FGFR1, FGFR2, FGFR3, FLT3) indirectly activates KRAS/NRAS.
* KRAS/NRAS activates RAF1.
* RAF1 activates MAP2K1/MAP2K2 by phosphorylation.
* MAP2K1/MAP2K2 activates MAPK3/MAPK1 by phosphorylation.
* MAPK3/MAPK1 activates MYC by phosphorylation.
* MYC induces expression of GLS/GLS2, SLC1A5, SLC2A2, SLC2A1, HK1 group (HK1, HK3, HKDC1, HK2), PGAM1/PGAM2, PKM and LDHB group (LDHB, LDHAL6A, LDHC, 100668729 [LDH], 100667269 [LDH]).
* TP53 has lost its interaction with SCO2.
* TP53 has lost its interaction with G6PD and SLC2A1/SLC2A2.
* SIRT6 has lost its interaction with MYC and HIF1A.
* HIF1A induces expression of SLC2A1, HK1 group, PGAM1/PGAM2, LDHB group, PKM, PFKL/PFKM/PFKP and PDK1.
* EGFR indirectly activates PIK3CA group (PIK3CA, PIK3CB, PIK3CD, PIK3R1, PIK3R2, PIK3R3).
* PIK3CA group indirectly activates AKT2/AKT3/AKT1.
* AKT2/AKT3/AKT1 indirectly activates MTOR.
* MTOR indirectly activates HIF1A and SLC7A5.
* ERBB2 indirectly activates PIK3CA group.
* MET indirectly activates PIK3CA group.
* TP53 has lost its interaction with TIGAR and PTEN.
* PDK1 inhibits PDHA2/PDHA1/PDHB.

Genes:
* SLC2A1 (100677089): solute carrier family 2, facilitated glucose transporter member 1 [K07299]
* SLC2A2 (100669209): solute carrier family 2, facilitated glucose transporter member 2 [K07593]
* GCK (100658238): glucokinase [K12407; EC 2.7.1.2]
* PKM (100676056): pyruvate kinase PKM isoform X1 [K00873; EC 2.7.1.40]
* PDHA2 (100653931): pyruvate dehydrogenase E1 component subunit alpha, testis-specific form, mitochondrial isoform X1 [K00161; EC 1.2.4.1]
* PDHA1 (100660992): LOW QUALITY PROTEIN: pyruvate dehydrogenase E1 component subunit alpha, somatic form, mitochondrial [K00161; EC 1.2.4.1]
* PDHB (100654022): pyruvate dehydrogenase E1 component subunit beta, mitochondrial [K00162; EC 1.2.4.1]
* PDK1 (100655808): pyruvate dehydrogenase (acetyl-transferring) kinase isozyme 1, mitochondrial isoform X1 [K12077; EC 2.7.11.2]
* TP53 (100663725): cellular tumor antigen p53 isoform X1 [K04451]
* SCO2 (100654386): protein SCO2 homolog, mitochondrial [K23755]
* SLC1A5 (100665580): LOW QUALITY PROTEIN: neutral amino acid transporter B(0) [K05616]
* SIRT3 (100654664): NAD-dependent protein deacetylase sirtuin-3, mitochondrial isoform X3 [K11413; EC 2.3.1.286]
* SLC16A3 (100659458): monocarboxylate transporter 4 isoform X2 [K08180]
* SIRT6 (100670854): NAD-dependent protein deacetylase sirtuin-6 [K11416; EC 2.3.1.286]
* MYC (100665874): myc proto-oncogene protein [K04377]
* HIF1A (100659617): hypoxia-inducible factor 1-alpha [K08268]
* KIT (100655943): mast/stem cell growth factor receptor Kit isoform X2 [K05091; EC 2.7.10.1]
* MET (100656285): hepatocyte growth factor receptor isoform X1 [K05099; EC 2.7.10.1]
* RET (100672176): LOW QUALITY PROTEIN: proto-oncogene tyrosine-protein kinase receptor Ret [K05126; EC 2.7.10.1]
* EGFR (100659125): epidermal growth factor receptor isoform X1 [K04361; EC 2.7.10.1]
* ERBB2 (100662583): receptor tyrosine-protein kinase erbB-2 isoform X2 [K05083; EC 2.7.10.1]
* NTRK1 (100668650): LOW QUALITY PROTEIN: high affinity nerve growth factor receptor [K03176; EC 2.7.10.1]
* NTRK3 (100676434): NT-3 growth factor receptor isoform X4 [K05101; EC 2.7.10.1]
* PDGFRA (100670735): platelet-derived growth factor receptor alpha isoform X1 [K04363; EC 2.7.10.1]
* PDGFRB (100671240): platelet-derived growth factor receptor beta isoform X1 [K05089; EC 2.7.10.1]
* FGFR1 (100662289): fibroblast growth factor receptor 1 isoform X3 [K04362; EC 2.7.10.1]
* FGFR2 (100664128): fibroblast growth factor receptor 2 isoform X1 [K05093; EC 2.7.10.1]
* FGFR3 (100674054): fibroblast growth factor receptor 3 isoform X1 [K05094; EC 2.7.10.1]
* FLT3 (100668366): receptor-type tyrosine-protein kinase FLT3 isoform X1 [K05092; EC 2.7.10.1]
* KRAS (100661512): GTPase KRas isoform X2 [K07827]
* NRAS (100659051): GTPase NRas [K07828]
* RAF1 (100655727): RAF proto-oncogene serine/threonine-protein kinase isoform X1 [K04366; EC 2.7.11.1]
* MAP2K1 (100667623): dual specificity mitogen-activated protein kinase kinase 1 [K04368; EC 2.7.12.2]
* MAP2K2 (100657587): dual specificity mitogen-activated protein kinase kinase 2 [K04369; EC 2.7.12.2]
* MAPK3 (100658240): mitogen-activated protein kinase 3 [K04371; EC 2.7.11.24]
* MAPK1 (100665157): mitogen-activated protein kinase 1 [K04371; EC 2.7.11.24]
* GLS (100668982): glutaminase kidney isoform, mitochondrial isoform X4 [K01425; EC 3.5.1.2]
* GLS2 (100673149): glutaminase liver isoform, mitochondrial [K01425; EC 3.5.1.2]
* G6PD (100661777): glucose-6-phosphate 1-dehydrogenase isoform X2 [K00036; EC 1.1.1.49, 1.1.1.363]
* HK1 (100669094): hexokinase-1 isoform X1 [K00844; EC 2.7.1.1]
* HK3 (100661681): LOW QUALITY PROTEIN: hexokinase-3 [K00844; EC 2.7.1.1]
* HKDC1 (100677445): putative hexokinase HKDC1 isoform X1 [K00844; EC 2.7.1.1]
* HK2 (100660114): hexokinase-2 [K00844; EC 2.7.1.1]
* PFKL (100660422): LOW QUALITY PROTEIN: ATP-dependent 6-phosphofructokinase, liver type [K00850; EC 2.7.1.11]
* PFKM (100676111): ATP-dependent 6-phosphofructokinase, muscle type isoform X1 [K00850; EC 2.7.1.11]
* PFKP (100661148): ATP-dependent 6-phosphofructokinase, platelet type [K00850; EC 2.7.1.11]
* PGAM1 (100672423): phosphoglycerate mutase 1 [K01834; EC 5.4.2.11]
* PGAM2 (100657095): LOW QUALITY PROTEIN: phosphoglycerate mutase 2 [K01834; EC 5.4.2.11]
* LDHB (100658459): L-lactate dehydrogenase B chain [K00016; EC 1.1.1.27]
* 100668729: L-lactate dehydrogenase A chain [K00016; EC 1.1.1.27]
* 100667269: L-lactate dehydrogenase A chain-like [K00016; EC 1.1.1.27]
* LDHAL6A (100658577): L-lactate dehydrogenase A-like 6A [K00016; EC 1.1.1.27]
* LDHC (100667968): L-lactate dehydrogenase C chain [K00016; EC 1.1.1.27]
* IDH1 (100141373): isocitrate dehydrogenase [NADP] cytoplasmic [K00031; EC 1.1.1.42]
* IDH2 (100662212): isocitrate dehydrogenase [NADP], mitochondrial [K00031; EC 1.1.1.42]
* TIGAR (100668352): fructose-2,6-bisphosphatase TIGAR [K14634; EC 3.1.3.46]
* PTEN (100660561): phosphatidylinositol 3,4,5-trisphosphate 3-phosphatase and dual-specificity protein phosphatase PTEN isoform X1 [K01110; EC 3.1.3.16, 3.1.3.48, 3.1.3.67]
* PIK3CA (100657948): phosphatidylinositol 4,5-bisphosphate 3-kinase catalytic subunit alpha isoform [K00922; EC 2.7.1.153]
* PIK3CB (100658340): phosphatidylinositol 4,5-bisphosphate 3-kinase catalytic subunit beta isoform isoform X1 [K00922; EC 2.7.1.153]
* PIK3CD (100666266): phosphatidylinositol 4,5-bisphosphate 3-kinase catalytic subunit delta isoform [K00922; EC 2.7.1.153]
* PIK3R1 (100653731): phosphatidylinositol 3-kinase regulatory subunit alpha isoform X1 [K02649]
* PIK3R2 (100665045): phosphatidylinositol 3-kinase regulatory subunit beta [K02649]
* PIK3R3 (100675496): phosphatidylinositol 3-kinase regulatory subunit gamma [K02649]
* AKT2 (100663184): RAC-beta serine/threonine-protein kinase isoform X1 [K04456; EC 2.7.11.1]
* AKT3 (100657536): RAC-gamma serine/threonine-protein kinase isoform X2 [K04456; EC 2.7.11.1]
* AKT1 (100660187): RAC-alpha serine/threonine-protein kinase [K04456; EC 2.7.11.1]
* MTOR (100660112): LOW QUALITY PROTEIN: serine/threonine-protein kinase mTOR [K07203; EC 2.7.11.1]
* SLC7A5 (100677101): large neutral amino acids transporter small subunit 1 [K13780]

Compounds on the reference map, across all species:
Pyruvate; Acetyl-CoA; L-Glutamate; 2-Oxoglutarate; D-Glucose; Oxaloacetate; Glycine; L-Alanine; Succinate; L-Aspartate; L-Arginine; L-Glutamine; L-Serine; L-Methionine; Phosphoenolpyruvate; L-Tryptophan; L-Phenylalanine; L-Tyrosine; D-Fructose 6-phosphate; D-Glucose 6-phosphate; L-Cysteine; Fumarate; L-Leucine; L-Histidine; L-Proline; (S)-Malate; L-Asparagine; Citrate; L-Valine; (S)-Lactate; 3-Phospho-D-glycerate; Isocitrate; D-Fructose 1,6-bisphosphate; L-Isoleucine; 2-Phospho-D-glycerate; beta-D-Fructose 2,6-bisphosphate; Superoxide

This pathway is Central carbon metabolism in cancer - Loxodonta africana (African savanna elephant).
KEGG pathway lav05230
Class: Human Diseases > Cancer: overview

Malignant transformation of cells requires specific adaptations of cellular metabolism to support growth and survival. In the early twentieth century, Otto Warburg established that there are fundamental differences in the central metabolic pathways operating in malignant tissue. He showed that cancer cells consume a large amount of glucose, maintain high rate of glycolysis and convert a majority of glucose into lactic acid even under normal oxygen concentrations (Warburg's Effects). More recently, it has been recognized that the 'Warburg effect' encompasses a similarly increased utilization of glutamine. From the intermediate molecules provided by enhanced glycolysis and glutaminolysis, cancer cells synthesize most of the macromolecules required for the duplication of their biomass and genome. These cancer-specific alterations represent a major consequence of genetic mutations and the ensuing changes of signalling pathways in cancer cells. Three transcription factors, c-MYC, HIF-1 and p53, are key regulators and coordinate regulation of cancer metabolism in different ways, and many other oncogenes and tumor suppressor genes cluster along the signaling pathways that regulate c-MYC, HIF-1 and p53.

Related pathways:
* Glycolysis / Gluconeogenesis; Citrate cycle (TCA cycle); Pentose phosphate pathway; Oxidative phosphorylation; Alanine, aspartate and glutamate metabolism; Glycine, serine and threonine metabolism; Arginine and proline metabolism; Fatty acid metabolism; MAPK signaling pathway; HIF-1 signaling pathway; mTOR signaling pathway; PI3K-Akt signaling pathway
